Lipoprotein biosynthesis (diacylglyceryl transfer) in Hansschlegelia beijingensis

Class: Protein modification. Proteins placed by automatic annotation (unreviewed entries).

Member: phosphatidylglycerol--prolipoprotein diacylglyceryl transferase (EC 2.5.1.145). Genes: lgt (GGR24_000186, A0A7W6GE04)
  L-cysteinyl-[prolipoprotein] + a 1,2-diacyl-sn-glycero-3-phospho-(1'-sn-glycerol) = an S-1,2-diacyl-sn-glyceryl-L-cysteinyl-[prolipoprotein] + sn-glycerol 1-phosphate + H(+) [RHEA:56712]
